A KEGG organism pathway
Organism: Streptomyces microflavus (Prokaryotes > Bacteria > Actinomycetota > Streptomyces)
Derived from the reference map by orthology, which does not show that the pathway is active here.

Genes
* SFUL_2253: Single-stranded DNA-binding protein 2 [K03111]
* SFUL_3586: Single-stranded DNA-binding protein [K03111]
* SFUL_5534: Single-stranded DNA-binding domain-containing protein [K03111]
* SFUL_3557: DNA replication and repair protein recF [K03629]
* SFUL_2095: DNA repair protein recO [K03584]
* SFUL_3227: Recombination protein recR [K06187]
* SFUL_6947: Protein RecA 2 [K03553]
* SFUL_5690: Protein RecA [K03553]
* SFUL_1548: DNA polymerase I [K02335; EC 2.7.7.7]
* SFUL_1030: RUVA Holliday junction ATP-dependent DNA helicase RuvA [K03550]
* SFUL_1029: RUVB Holliday junction ATP-dependent DNA helicase RuvB [K03551; EC 5.6.2.4]
* SFUL_1031: RUVC Crossover junction endodeoxyribonuclease RuvC [K01159; EC 3.1.21.10]
* SFUL_5461: ATP-dependent DNA helicase RecG [K03655; EC 5.6.2.4]
* SFUL_2290: Deoxyribonuclease [K03581; EC 3.1.11.5]
* SFUL_1636: DNA polymerase III, alpha subunit [K02337; EC 2.7.7.7]
* SFUL_3252: DNA polymerase III subunit beta [K02338; EC 2.7.7.7]
* SFUL_3559: DNA polymerase III, betasubunit [K02338; EC 2.7.7.7]
* SFUL_3832: DNA polymerase III, subunits gamma and tau [K02343; EC 2.7.7.7]
* SFUL_2125: DNA polymerase III, delta subunit [K02340; EC 2.7.7.7]
* SFUL_3131: DNA polymerase III subunit delta' [K02341; EC 2.7.7.7]
* SFUL_1403: DNA polymerase III subunit epsilon [K02342; EC 2.7.7.7]
* SFUL_6048: DNA polymerase III subunit epsilon [K02342; EC 2.7.7.7]
* SFUL_1046: DNA polymerase III subunit epsilon [K02342; EC 2.7.7.7]
* SFUL_984: Primosome assembly protein PriA [K04066; EC 5.6.2.4]

Name of this pathway: Homologous recombination - Streptomyces microflavus
KEGG pathway sfi03440
Class: Genetic Information Processing > Replication and repair
